# Cyanoamino acid metabolism - Ligilactobacillus murinus
KEGG pathway lmur00460
Organism: Ligilactobacillus murinus (Prokaryotes > Bacteria > Bacilli > Ligilactobacillus)
Projected from a reference pathway through KEGG orthologs, so not all of it need apply to this organism.
Only part of this genome's gene assignments is listed here.
Class: Metabolism > Metabolism of other amino acids

## Reactions
- L-Aspartate => L-Asparagine. ATP + L-Aspartate + Ammonia <=> AMP + Diphosphate + L-Asparagine (R00483, EC 6.3.1.1). Catalysed by aspartate--ammonia ligase: CPS94_01235.
- L-Asparagine => L-Aspartate. L-Asparagine + H2O <=> L-Aspartate + Ammonia (R00485, EC 3.5.1.1). Catalysed by L-asparaginase: CPS94_01400.
- Glycine <=> L-Serine. 5,10-Methylenetetrahydrofolate + Glycine + H2O <=> Tetrahydrofolate + L-Serine (R00945, EC 2.1.2.1). Catalysed by glycine hydroxymethyltransferase: glyA (CPS94_05620).
